Organism: Nonomuraea fuscirosea. Proteins placed by automatic annotation (unreviewed entries).

Sub-pathway: betaine aldehyde from choline (cytochrome c reductase route)
Step 1 of 1: choline dehydrogenase (EC 1.1.99.1). Genes: B0I32_120207 (A0A2T0MNG0)
  choline + A = betaine aldehyde + AH2 [RHEA:17433]

Pathway: betaine biosynthesis via choline pathway (amine and polyamine biosynthesis) in Nonomuraea fuscirosea.
